# Cell wall organisation > cellulose > cellulose synthase complex (CSC) > microtubule-dependent CSC insertion > regulatory protein (CMU)

Organism: Arabidopsis thaliana
Source: MapMan bin assignment (MapMan store resource 532)

Genes assigned to this bin (3):
- KLCR3 (Tetratricopeptide repeat (TPR)-like superfamily protein)
- KLCR1 (Tetratricopeptide repeat (TPR)-like superfamily protein)
- KLCR2 (Tetratricopeptide repeat (TPR)-like superfamily protein)

Identifier: 21.1.1.4.3
Parent bin: Cell wall organisation > cellulose > cellulose synthase complex (CSC) > microtubule-dependent CSC insertion
